A KEGG organism pathway
Organism: Candidatus Arsenophonus lipoptenae (Prokaryotes > Bacteria > Enterobacteria > Arsenophonus)
Projected from a reference pathway through KEGG orthologs, so not all of it need apply to this organism.
Only part of this genome's gene assignments is listed here.

## Reactions
- L-Tyrosine <=> 3-(4-Hydroxyphenyl)pyruvate. L-Tyrosine + 2-Oxoglutarate <=> 3-(4-Hydroxyphenyl)pyruvate + L-Glutamate (R00734, EC 2.6.1.1). Catalysed by aspartate aminotransferase: aspC (AUT07_00561).

Name of this pathway: Tyrosine metabolism - Candidatus Arsenophonus lipoptenae
KEGG pathway asy00350
Class: Metabolism > Amino acid metabolism
